Capsule polysaccharide biosynthesis in Secundilactobacillus pentosiphilus

Class: Capsule biogenesis. Proteins placed by automatic annotation (unreviewed entries).

Member: non-specific protein-tyrosine kinase (EC 2.7.10.2). Genes: IWT140_01455 (A0A1Z5IPY8)
  L-tyrosyl-[protein] + ATP = O-phospho-L-tyrosyl-[protein] + ADP + H(+) [RHEA:10596]
